# RNA processing > RNA modification > tRNA methylation > tRNA guanosine-methyltransferase (TRM10)

Organism: Oryza sativa ssp. japonica
Source: MapMan bin assignment (PLAZA 5.0)

Genes assigned to this bin (1):
- LOC4330585 (tRNA (guanine(9)-N1)-methyltransferase)

Identifier: 16.5.7.11
Parent bin: RNA processing > RNA modification > tRNA methylation
